# Protein biosynthesis > organelle machinery > mitochondrial ribosome > small ribosomal subunit proteome

Organism: Oryza sativa ssp. japonica
Source: MapMan bin assignment (PLAZA 5.0)

Protein biosynthesis > organelle machinery > mitochondrial ribosome > small ribosomal subunit proteome > component mtRPS13 or psRPS13 (1):
- LOC4333848 (small ribosomal subunit protein uS13c)

Protein biosynthesis > organelle machinery > mitochondrial ribosome > small ribosomal subunit proteome > component mtRPS15 (3):
LOC107276588, LOC107276589, LOC4331046

Protein biosynthesis > organelle machinery > mitochondrial ribosome > small ribosomal subunit proteome > component mtRPS16 (2):
- LOC4346044 (small ribosomal subunit protein bS16m/bS16c)
- LOC4347467 (small ribosomal subunit protein bS16m/bS16c)

Protein biosynthesis > organelle machinery > mitochondrial ribosome > small ribosomal subunit proteome > component mtRPS17 (1):
LOC4345370

Protein biosynthesis > organelle machinery > mitochondrial ribosome > small ribosomal subunit proteome > component mtRPS18 (1):
LOC4349032

Protein biosynthesis > organelle machinery > mitochondrial ribosome > small ribosomal subunit proteome > component mtRPS21 or psRPS21 (3):
- LOC107276497 (uncharacterized LOC107276497)
- LOC4328558 (small ribosomal subunit protein bS21c)
- LOC4344547 (small ribosomal subunit protein bS21c)

Protein biosynthesis > organelle machinery > mitochondrial ribosome > small ribosomal subunit proteome > component mtRPS5 (1):
LOC4327989

Protein biosynthesis > organelle machinery > mitochondrial ribosome > small ribosomal subunit proteome > component mtRPS6 (1):
- LOC4324645 (uncharacterized LOC4324645)

Protein biosynthesis > organelle machinery > mitochondrial ribosome > small ribosomal subunit proteome > component mtRPS7 (1):
- Os12g0524750

Protein biosynthesis > organelle machinery > mitochondrial ribosome > small ribosomal subunit proteome > component mtRPS9 (1):
LOC4344162

Protein biosynthesis > organelle machinery > mitochondrial ribosome > small ribosomal subunit proteome > component mtRPS10 (1):
LOC4352353

Protein biosynthesis > organelle machinery > mitochondrial ribosome > small ribosomal subunit proteome > component mtRPS11 (1):
- LOC4332994 (uncharacterized LOC4332994)

Identifier: 17.7.1.2
Parent bin: Protein biosynthesis > organelle machinery > mitochondrial ribosome
Child terms with annotated genes: Protein biosynthesis > organelle machinery > mitochondrial ribosome > small ribosomal subunit proteome > component mtRPS13 or psRPS13 (1); Protein biosynthesis > organelle machinery > mitochondrial ribosome > small ribosomal subunit proteome > component mtRPS15 (3); Protein biosynthesis > organelle machinery > mitochondrial ribosome > small ribosomal subunit proteome > component mtRPS16 (2); Protein biosynthesis > organelle machinery > mitochondrial ribosome > small ribosomal subunit proteome > component mtRPS17 (1); Protein biosynthesis > organelle machinery > mitochondrial ribosome > small ribosomal subunit proteome > component mtRPS18 (1); Protein biosynthesis > organelle machinery > mitochondrial ribosome > small ribosomal subunit proteome > component mtRPS21 or psRPS21 (3); Protein biosynthesis > organelle machinery > mitochondrial ribosome > small ribosomal subunit proteome > component mtRPS5 (1); Protein biosynthesis > organelle machinery > mitochondrial ribosome > small ribosomal subunit proteome > component mtRPS6 (1); Protein biosynthesis > organelle machinery > mitochondrial ribosome > small ribosomal subunit proteome > component mtRPS7 (1); Protein biosynthesis > organelle machinery > mitochondrial ribosome > small ribosomal subunit proteome > component mtRPS9 (1); Protein biosynthesis > organelle machinery > mitochondrial ribosome > small ribosomal subunit proteome > component mtRPS10 (1); Protein biosynthesis > organelle machinery > mitochondrial ribosome > small ribosomal subunit proteome > component mtRPS11 (1)
